Organism: Lotus japonicus
Source: MapMan bin assignment (PLAZA 5.0)

Genes assigned to this bin (2):
- Lj6g0006302
- Lj6g0007250

MapMan bin: Coenzyme metabolism > molybdenum cofactor biosynthesis > molybdopterin biosynthesis > molybdopterin synthase complex > catalytic component CNX6
Identifier: 7.1.2.2.1
Parent bin: Coenzyme metabolism > molybdenum cofactor biosynthesis > molybdopterin biosynthesis > molybdopterin synthase complex
